MapMan bin: Enzyme classification > EC_4 lyases > EC_4.1 carbon-carbon lyase
Species: Asparagus officinalis
Database: MapMan bin assignment (PLAZA 5.0)
Identifier: 50.4.1
Parent bin: Enzyme classification > EC_4 lyases

Genes assigned to this bin (4):
evm.TU.AsparagusV1_01.3528.V1.1, evm.TU.AsparagusV1_04.227.V1.1, evm.TU.AsparagusV1_04.225.V1.1, evm.TU.AsparagusV1_06.1173.V1.1
